Organism: Vanilla planifolia
Source: MapMan bin assignment (PLAZA 5.0)

Genes assigned to this bin (2):
- HPP92_023087
- HPP92_011550

MapMan bin: Cell wall organisation > cutin and suberin > biosynthesis regulation > regulatory protein (CFL)
Identifier: 21.9.3.2
Parent bin: Cell wall organisation > cutin and suberin > biosynthesis regulation
